Ribosome 50S subunit in Selenobaculum gbiensis ICN-92133

Genome GCF_030273445.1 (Negativicutes); 32 of 33 orthologous groups present.

- RplA, Ribosomal protein L1 (COG0081): P3F81_RS09365 (WP_147670296.1, 232 aa)
- RplB, Ribosomal protein L2 (COG0090): P3F81_RS09295 (WP_147670324.1, 275 aa)
- RplC, Ribosomal protein L3 (COG0087): P3F81_RS09310 (WP_147670318.1, 213 aa)
- RplD, Ribosomal protein L4 (COG0088): P3F81_RS09305 (WP_147670320.1, 207 aa)
- RplE, Ribosomal protein L5 (COG0094): P3F81_RS09250 (WP_147670343.1, 179 aa)
- RplF, Ribosomal protein L6P/L9E (COG0097): P3F81_RS09235 (WP_147670349.1, 182 aa)
- RplI, Ribosomal protein L9 (COG0359): P3F81_RS12495 (WP_147669497.1, 148 aa)
- RplJ, Ribosomal protein L10 (COG0244): P3F81_RS09360 (WP_147670298.1, 176 aa)
- RplK, Ribosomal protein L11 (COG0080): P3F81_RS09370 (WP_147670294.1, 141 aa)
- RplL, Ribosomal protein L7/L12 (COG0222): P3F81_RS09355 (WP_147670300.1, 122 aa)
- RplM, Ribosomal protein L13 (COG0102): P3F81_RS09135 (WP_147670385.1, 146 aa)
- RplN, Ribosomal protein L14 (COG0093): P3F81_RS09260 (WP_147670339.1, 122 aa)
- RplO, Ribosomal protein L15 (COG0200): P3F81_RS09215 (WP_147670579.1, 146 aa)
- RplP, Ribosomal protein L16/L10AE (COG0197): P3F81_RS09275 (WP_147670332.1, 153 aa)
- RplQ, Ribosomal protein L17 (COG0203): P3F81_RS09160 (WP_147670374.1, 112 aa)
- RplR, Ribosomal protein L18 (COG0256): P3F81_RS09230 (WP_147670351.1, 120 aa)
- RplS, Ribosomal protein L19 (COG0335): P3F81_RS06515 (WP_147668800.1, 113 aa)
- RplT, Ribosomal protein L20 (COG0292): P3F81_RS05475 (WP_147670610.1, 118 aa)
- RplU, Ribosomal protein L21 (COG0261): P3F81_RS03605 (WP_147667725.1, 103 aa)
- RplV, Ribosomal protein L22 (COG0091): P3F81_RS09285 (WP_147670328.1, 110 aa)
- RplW, Ribosomal protein L23 (COG0089): P3F81_RS09300 (WP_147670322.1, 95 aa)
- RplX, Ribosomal protein L24 (COG0198): P3F81_RS09255 (WP_147670341.1, 108 aa)
- RpmA, Ribosomal protein L27 (COG0211): P3F81_RS03615 (WP_147667727.1, 96 aa)
- RpmB, Ribosomal protein L28 (COG0227): P3F81_RS06035 (WP_147668619.1, 63 aa)
- RpmC, Ribosomal protein L29 (COG0255): P3F81_RS09270 (WP_147670335.1, 67 aa)
- RpmD, Ribosomal protein L30/L7E (COG1841): P3F81_RS09220 (WP_147670355.1, 61 aa)
- RpmE, Ribosomal protein L31 (COG0254): P3F81_RS01100 (WP_147667160.1, 65 aa)
- RpmF, Ribosomal protein L32 (COG0333): P3F81_RS06630 (WP_147668852.1, 60 aa)
- RpmG, Ribosomal protein L33 (COG0267): P3F81_RS09390 (WP_110955668.1, 49 aa)
- RpmH, Ribosomal protein L34 (COG0230): P3F81_RS12860 (WP_147669380.1, 44 aa)
- RpmI, Ribosomal protein L35 (COG0291): P3F81_RS05470 (WP_147670612.1, 65 aa)
- RpmJ, Ribosomal protein L36 (COG0257): P3F81_RS09185 (WP_004092858.1, 37 aa)
Not found in this genome: RplY (COG1825)
